Glycolysis / Gluconeogenesis - Prauserella marina
KEGG pathway pmad00010
Organism: Prauserella marina (Prokaryotes > Bacteria > Actinomycetota > Prauserella)
Genes are placed on KEGG's reference pathway by orthology. The organism may not use every step.
Class: Metabolism > Carbohydrate metabolism

Glycolysis is the process of converting glucose into pyruvate and generating small amounts of ATP (energy) and NADH (reducing power). It is a central pathway that produces important precursor metabolites: six-carbon compounds of glucose-6P and fructose-6P and three-carbon compounds of glycerone-P, glyceraldehyde-3P, glycerate-3P, phosphoenolpyruvate, and pyruvate. Acetyl-CoA, another important precursor metabolite, is produced by oxidative decarboxylation of pyruvate. When the enzyme genes of this pathway are examined in completely sequenced genomes, the reaction steps of three-carbon compounds from glycerone-P to pyruvate form a conserved core module, which is found in almost all organisms and which sometimes contains operon structures in bacterial genomes. Gluconeogenesis is a synthesis pathway of glucose from noncarbohydrate precursors. It is essentially a reversal of glycolysis with minor variations of alternative paths.

Glycolysis (Embden-Meyerhof pathway), glucose => pyruvate (module M00001, complete in this genome):
(1) alpha-D-Glucose => alpha-D-Glucose 6-phosphate. ATP + alpha-D-Glucose <=> ADP + alpha-D-Glucose 6-phosphate (R01786, EC 2.7.1.2). Catalysed by glucokinase: BAY61_10705. Alternatively: Polyphosphate + alpha-D-Glucose <=> Polyphosphate + alpha-D-Glucose 6-phosphate (R02189, EC 2.7.1.63). Catalysed by polyphosphate glucokinase: BAY61_11155.
(2) alpha-D-Glucose 6-phosphate <=> D-Fructose 6-phosphate (R13199, EC 5.3.1.9). Catalysed by glucose-6-phosphate isomerase: BAY61_19750.
(3) D-Fructose 6-phosphate => D-Fructose 1,6-bisphosphate. ATP + D-Fructose 6-phosphate <=> ADP + D-Fructose 1,6-bisphosphate (R00756, EC 2.7.1.11). Catalysed by ATP-dependent phosphofructokinase / diphosphate-dependent phosphofructokinase: BAY61_10740.
(4) D-Fructose 1,6-bisphosphate <=> Glycerone phosphate + D-Glyceraldehyde 3-phosphate (R01068, EC 4.1.2.13). Catalysed by fructose-bisphosphate aldolase, class II: BAY61_30725.
(5) Glycerone phosphate <=> D-Glyceraldehyde 3-phosphate. D-Glyceraldehyde 3-phosphate <=> Glycerone phosphate (R01015, EC 5.3.1.1). Catalysed by triosephosphate isomerase (TIM): BAY61_13415, BAY61_19785.
(6) D-Glyceraldehyde 3-phosphate <=> 3-Phospho-D-glyceroyl phosphate. D-Glyceraldehyde 3-phosphate + Orthophosphate + NAD+ <=> 3-Phospho-D-glyceroyl phosphate + NADH + H+ (R01061, EC 1.2.1.12). Catalysed by glyceraldehyde 3-phosphate dehydrogenase (phosphorylating): BAY61_19795.
(7) 3-Phospho-D-glyceroyl phosphate <=> 3-Phospho-D-glycerate. ATP + 3-Phospho-D-glycerate <=> ADP + 3-Phospho-D-glyceroyl phosphate (R01512, EC 2.7.2.3). Catalysed by phosphoglycerate kinase: BAY61_19790.
(8) 3-Phospho-D-glycerate <=> 2-Phospho-D-glycerate. 2-Phospho-D-glycerate <=> 3-Phospho-D-glycerate (R01518, EC 5.4.2.11). Catalysed by 2,3-bisphosphoglycerate-dependent phosphoglycerate mutase: BAY61_01890; 2,3-bisphosphoglycerate-dependent phosphoglycerate mutase: BAY61_21515.
(9) 2-Phospho-D-glycerate <=> Phosphoenolpyruvate. 2-Phospho-D-glycerate <=> Phosphoenolpyruvate + H2O (R00658, EC 4.2.1.11). Catalysed by enolase 1/2/3: BAY61_26905.
(10) Phosphoenolpyruvate => Pyruvate. ATP + Pyruvate <=> ADP + Phosphoenolpyruvate (R00200, EC 2.7.1.40). Catalysed by pyruvate kinase: BAY61_10755.

Gluconeogenesis, oxaloacetate => fructose-6P (module M00003, complete in this genome):
(1) Oxaloacetate => Phosphoenolpyruvate. GTP + Oxaloacetate <=> GDP + Phosphoenolpyruvate + CO2 (R00431, EC 4.1.1.32). Catalysed by phosphoenolpyruvate carboxykinase (GTP): BAY61_12945, BAY61_31295. Alternatively: ITP + Oxaloacetate <=> IDP + Phosphoenolpyruvate + CO2 (R00726, EC 4.1.1.32). Catalysed by phosphoenolpyruvate carboxykinase (GTP): BAY61_12945, BAY61_31295.
(2) Phosphoenolpyruvate <=> 2-Phospho-D-glycerate. Reaction R00658 (BAY61_26905), as in step 9 of module M00001.
(3) 2-Phospho-D-glycerate <=> 3-Phospho-D-glycerate. Reaction R01518 (BAY61_01890, BAY61_21515), as in step 8 of module M00001.
(4) 3-Phospho-D-glycerate <=> 3-Phospho-D-glyceroyl phosphate. Reaction R01512 (BAY61_19790), as in step 7 of module M00001.
(5) 3-Phospho-D-glyceroyl phosphate <=> D-Glyceraldehyde 3-phosphate. Reaction R01061 (BAY61_19795), as in step 6 of module M00001.
(6) D-Glyceraldehyde 3-phosphate <=> Glycerone phosphate. Reaction R01015 (BAY61_13415, BAY61_19785), as in step 5 of module M00001.
(7) Glycerone phosphate + D-Glyceraldehyde 3-phosphate <=> D-Fructose 1,6-bisphosphate. Reaction R01068 (BAY61_30725), as in step 4 of module M00001.
(8) D-Fructose 1,6-bisphosphate => D-Fructose 6-phosphate. D-Fructose 1,6-bisphosphate + H2O <=> D-Fructose 6-phosphate + Orthophosphate (R00762, EC 3.1.3.11). Catalysed by fructose-1,6-bisphosphatase II: BAY61_26550.

Pyruvate oxidation, pyruvate => acetyl-CoA (module M00307, complete in this genome):
(1) Pyruvate + Thiamin diphosphate => 2-(alpha-Hydroxyethyl)thiamine diphosphate. Pyruvate + Thiamin diphosphate <=> 2-(alpha-Hydroxyethyl)thiamine diphosphate + CO2 (R00014, EC 1.2.4.1). Catalysed by pyruvate dehydrogenase E1 component subunit alpha: BAY61_14605; pyruvate dehydrogenase E1 component subunit beta: BAY61_14610; pyruvate dehydrogenase E1 component: BAY61_07340.
(2) 2-(alpha-Hydroxyethyl)thiamine diphosphate + Enzyme N6-(lipoyl)lysine <=> [Dihydrolipoyllysine-residue acetyltransferase] S-acetyldihydrolipoyllysine + Thiamin diphosphate (R03270, EC 1.2.4.1). Catalysed by pyruvate dehydrogenase E1 component subunit alpha: BAY61_14605; pyruvate dehydrogenase E1 component subunit beta: BAY61_14610; pyruvate dehydrogenase E1 component: BAY61_07340.
(3) [Dihydrolipoyllysine-residue acetyltransferase] S-acetyldihydrolipoyllysine <=> Acetyl-CoA + Enzyme N6-(dihydrolipoyl)lysine. Acetyl-CoA + Enzyme N6-(dihydrolipoyl)lysine <=> CoA + [Dihydrolipoyllysine-residue acetyltransferase] S-acetyldihydrolipoyllysine (R02569, EC 2.3.1.12). Catalysed by pyruvate dehydrogenase E2 component (dihydrolipoyllysine-residue acetyltransferase): BAY61_07455, BAY61_07555, BAY61_14615, BAY61_29995.
* Alternative to steps 1-3: Pyruvate => Acetyl-CoA. Pyruvate + CoA + NAD+ <=> Acetyl-CoA + CO2 + NADH + H+ (R00209, EC 1.2.1.104). Catalysed by pyruvate dehydrogenase E1 component subunit alpha: BAY61_14605; pyruvate dehydrogenase E1 component subunit beta: BAY61_14610; pyruvate dehydrogenase E1 component: BAY61_07340; dihydrolipoyl dehydrogenase: BAY61_07460, BAY61_08135, BAY61_14600; pyruvate dehydrogenase E2 component (dihydrolipoyllysine-residue acetyltransferase): BAY61_07455, BAY61_07555, BAY61_14615, BAY61_29995. Alternatively: 2 Reduced ferredoxin + Acetyl-CoA + CO2 + 2 H+ <=> 2 Oxidized ferredoxin + Pyruvate + CoA (R01196, EC 1.2.7.11). Catalysed by 2-oxoglutarate/2-oxoacid ferredoxin oxidoreductase subunit alpha: BAY61_02245; 2-oxoglutarate/2-oxoacid ferredoxin oxidoreductase subunit beta: BAY61_02240.
(4) Enzyme N6-(dihydrolipoyl)lysine <=> Enzyme N6-(lipoyl)lysine. Enzyme N6-(dihydrolipoyl)lysine + NAD+ <=> Enzyme N6-(lipoyl)lysine + NADH + H+ (R07618, EC 1.8.1.4). Catalysed by dihydrolipoyl dehydrogenase: BAY61_07460, BAY61_08135, BAY61_14600.

Further reactions:
* alpha-D-Glucose <=> beta-D-Glucose (R01602, EC 5.1.3.3). Catalysed by aldose 1-epimerase: BAY61_27765.
* beta-D-Glucose => beta-D-Glucose 6-phosphate. ATP + beta-D-Glucose <=> ADP + beta-D-Glucose 6-phosphate (R01600, EC 2.7.1.2). Catalysed by glucokinase: BAY61_10705.
* beta-D-Glucose => beta-D-Glucose 6-phosphate. Polyphosphate + beta-D-Glucose <=> Polyphosphate + beta-D-Glucose 6-phosphate (R02187, EC 2.7.1.63). Catalysed by polyphosphate glucokinase: BAY61_11155.
* alpha-D-Glucose 6-phosphate <=> beta-D-Glucose 6-phosphate (R02739, EC 5.3.1.9). Catalysed by glucose-6-phosphate isomerase: BAY61_19750.
* alpha-D-Glucose 6-phosphate <=> beta-D-Fructose 6-phosphate (R02740, EC 5.3.1.9). Catalysed by glucose-6-phosphate isomerase: BAY61_19750.
* D-Fructose 6-phosphate <=> D-Fructose 1,6-bisphosphate. Diphosphate + D-Fructose 6-phosphate <=> Orthophosphate + D-Fructose 1,6-bisphosphate (R00764, EC 2.7.1.90). Catalysed by ATP-dependent phosphofructokinase / diphosphate-dependent phosphofructokinase: BAY61_10740.
* Pyruvate <=> Phosphoenolpyruvate. ATP + Pyruvate + Orthophosphate <=> AMP + Phosphoenolpyruvate + Diphosphate (R00206, EC 2.7.9.1). Catalysed by pyruvate, orthophosphate dikinase: BAY61_19175.
* Acetate => Acetyl-CoA. ATP + Acetate + CoA <=> AMP + Diphosphate + Acetyl-CoA (R00235, EC 6.2.1.1). Catalysed by acetyl-CoA synthetase: BAY61_21925, BAY61_29150.
* Acetaldehyde <=> Acetate. Acetaldehyde + NAD+ + H2O <=> Acetate + NADH + H+ (R00710, EC 1.2.1.3). Catalysed by aldehyde dehydrogenase (NAD+): BAY61_03525, BAY61_13360, BAY61_23410.
* Ethanol <=> Acetaldehyde. Ethanol + NADP+ <=> Acetaldehyde + NADPH + H+ (R00746, EC 1.1.1.2). Catalysed by alcohol dehydrogenase (NADP+): BAY61_04845.
* Ethanol <=> Acetaldehyde. Ethanol + NAD+ <=> Acetaldehyde + NADH + H+ (R00754, EC 1.1.1.1). Catalysed by S-(hydroxymethyl)glutathione dehydrogenase / alcohol dehydrogenase: BAY61_23420; alcohol dehydrogenase, propanol-preferring: BAY61_17540.
* D-Glucose => alpha-D-Glucose 6-phosphate. Protein N(pi)-phospho-L-histidine + D-Glucose <=> Protein histidine + alpha-D-Glucose 6-phosphate (R02738, EC 2.7.1.199). Catalysed by sugar PTS system EIIA component: BAY61_20145.
* Salicin => Salicin 6-phosphate. Protein N(pi)-phospho-L-histidine + Salicin <=> Protein histidine + Salicin 6-phosphate (R04394, EC 2.7.1.-). Catalysed by sugar PTS system EIIA component: BAY61_20145.
* Arbutin => Arbutin 6-phosphate. Protein N(pi)-phospho-L-histidine + Arbutin <=> Protein histidine + Arbutin 6-phosphate (R05132, EC 2.7.1.-). Catalysed by sugar PTS system EIIA component: BAY61_20145.

Other genes on the map:
* BAY61_15140: 6-carboxyhexanoate--CoA ligase

Modules complete in this genome:
* Glycolysis, core module involving three-carbon compounds (M00002)
* Gluconeogenesis, oxaloacetate => fructose-6P (M00003)
* Glycolysis (Embden-Meyerhof pathway), glucose => pyruvate (M00001)
* Pyruvate oxidation, pyruvate => acetyl-CoA (M00307)
